BIOMASS (hanpo-GEM): Reactions with no subsystem (part 3 of 10)
Organism: Ogataea polymorpha
1404 reactions and 300 genes.

302. L-threonine transport
   H+ [extracellular] + L-threonine [extracellular] ⇌ H+ [cytoplasm] + L-threonine [cytoplasm]
   Genes: Hanpo2_15786 or Hanpo2_15788 or Hanpo2_52178 or Hanpo2_15786 or Hanpo2_15788 or Hanpo2_15786 or Hanpo2_15788 or Hanpo2_52178 or Hanpo2_15786 or Hanpo2_15788 or Hanpo2_52178 or Hanpo2_13497 or Hanpo2_15509 or Hanpo2_15786 or Hanpo2_15788 or Hanpo2_16486 or Hanpo2_17305 or Hanpo2_52178
   Note: Included by getModelFromHomology

303. ATP:L-threonyl,bicarbonate adenylyltransferase, EC 2.7.7.87
   ATP + bicarbonate + L-threonine → diphosphate + H2O + L-Threonylcarbamoyladenylate  (cytoplasm)
   Genes: Hanpo2_16371
   Note: Included by getModelFromHomology

304. threonine transport
   L-threonine [cytoplasm] → L-threonine [mitochondrion]
   Note: Modeling reaction required for intercellular transport, gene unknown

305. L-threonine transport, vacuoluar
   L-threonine [cytoplasm] ⇌ L-threonine [vacuole]
   Note: Modeling reaction required for intercellular transport, gene unknown

306. L-tryptophan transport
   H+ [extracellular] + L-tryptophan [extracellular] ⇌ H+ [cytoplasm] + L-tryptophan [cytoplasm]
   Genes: Hanpo2_15786 or Hanpo2_15788 or Hanpo2_52178 or Hanpo2_15786 or Hanpo2_15788 or Hanpo2_52178 or Hanpo2_15786 or Hanpo2_15788 or Hanpo2_52178 or Hanpo2_13497 or Hanpo2_15509 or Hanpo2_15786 or Hanpo2_15788 or Hanpo2_16486 or Hanpo2_17305 or Hanpo2_52178 or Hanpo2_15509 or Hanpo2_15786 or Hanpo2_15788 or Hanpo2_17305 or Hanpo2_52178 or Hanpo2_81921
   Note: Included by getModelFromHomology

307. tryptophan transport
   L-tryptophan [cytoplasm] → L-tryptophan [mitochondrion]
   Note: Modeling reaction required for intercellular transport, gene unknown

308. L-tyrosine transport
   H+ [extracellular] + L-tyrosine [extracellular] ⇌ H+ [cytoplasm] + L-tyrosine [cytoplasm]
   Genes: Hanpo2_15786 or Hanpo2_15788 or Hanpo2_52178 or Hanpo2_15786 or Hanpo2_15788 or Hanpo2_52178 or Hanpo2_15786 or Hanpo2_15788 or Hanpo2_15786 or Hanpo2_15788 or Hanpo2_52178 or Hanpo2_13497 or Hanpo2_15509 or Hanpo2_15786 or Hanpo2_15788 or Hanpo2_16486 or Hanpo2_17305 or Hanpo2_52178 or Hanpo2_15509 or Hanpo2_15786 or Hanpo2_15788 or Hanpo2_17305 or Hanpo2_52178 or Hanpo2_81921
   Note: Included by getModelFromHomology

309. L-tyrosine transport
   H+ [vacuole] + L-tyrosine [cytoplasm] → H+ [cytoplasm] + L-tyrosine [vacuole]
   Genes: Hanpo2_25163 or Hanpo2_95786 or Hanpo2_97268
   Note: Included by getModelFromHomology

310. tyrosine transport
   L-tyrosine [cytoplasm] → L-tyrosine [mitochondrion]
   Note: Modeling reaction required for intercellular transport, gene unknown

311. tyrosine transport
   L-tyrosine [cytoplasm] ⇌ L-tyrosine [peroxisome]
   Note: Modeling reaction required for intercellular transport, gene unknown

312. L-valine transport
   H+ [extracellular] + L-valine [extracellular] ⇌ H+ [cytoplasm] + L-valine [cytoplasm]
   Genes: Hanpo2_15786 or Hanpo2_15788 or Hanpo2_52178 or Hanpo2_15786 or Hanpo2_15788 or Hanpo2_52178 or Hanpo2_15786 or Hanpo2_15788 or Hanpo2_15786 or Hanpo2_15788 or Hanpo2_52178 or Hanpo2_13497 or Hanpo2_15509 or Hanpo2_15786 or Hanpo2_15788 or Hanpo2_16486 or Hanpo2_17305 or Hanpo2_52178
   Note: Included by getModelFromHomology

313. valine transport
   L-valine [cytoplasm] ⇌ L-valine [mitochondrion]
   Note: Modeling reaction required for intercellular transport, gene unknown

314. lanosterol transport
   lanosterol [extracellular] ⇌ lanosterol [cytoplasm]
   Genes: Hanpo2_15386 or Hanpo2_15386
   Note: Included by getModelFromHomology

315. lanosterol transport, cytoplasm-ER membrane
   lanosterol [cytoplasm] ⇌ lanosterol [endoplasmic reticulum membrane]
   Note: Modeling reaction required for intercellular transport, gene unknown

316. lanosterol transport, ER membrane-lipid particle
   lanosterol [endoplasmic reticulum membrane] ⇌ lanosterol [lipid particle]
   Note: Modeling reaction required for intercellular transport, gene unknown

317. maltose transport
   H+ [extracellular] + maltose [extracellular] → H+ [cytoplasm] + maltose [cytoplasm]
   Genes: Hanpo2_15361 or Hanpo2_15361 or Hanpo2_15361 or Hanpo2_15361
   Note: Included by getModelFromHomology

318. NAD transport
   NAD [cytoplasm] → NAD [mitochondrion]
   Genes: Hanpo2_15348 or Hanpo2_98944 or Hanpo2_98944
   Note: Included by getModelFromHomology

319. NAD transport
   dAMP [mitochondrion] + NAD [cytoplasm] → dAMP [cytoplasm] + NAD [mitochondrion]
   Genes: Hanpo2_98944
   Note: Included by getModelFromHomology

320. NAD transport
   AMP [mitochondrion] + NAD [cytoplasm] → AMP [cytoplasm] + NAD [mitochondrion]
   Genes: Hanpo2_98944
   Note: Included by getModelFromHomology

321. NAD transport
   dGMP [mitochondrion] + NAD [cytoplasm] → dGMP [cytoplasm] + NAD [mitochondrion]
   Genes: Hanpo2_98944
   Note: Included by getModelFromHomology

322. ornithine transport
   H+ [cytoplasm] + ornithine [mitochondrion] → H+ [mitochondrion] + ornithine [cytoplasm]
   Genes: Hanpo2_100977
   Note: Included by getModelFromHomology

323. orntithine transport
   H+ [extracellular] + ornithine [extracellular] ⇌ H+ [cytoplasm] + ornithine [cytoplasm]
   Genes: Hanpo2_103795 or Hanpo2_13497 or Hanpo2_15509 or Hanpo2_15786 or Hanpo2_15788 or Hanpo2_16486 or Hanpo2_17305 or Hanpo2_52178 or Hanpo2_78328 or Hanpo2_81921 or Hanpo2_13497 or Hanpo2_15509 or Hanpo2_15786 or Hanpo2_15788 or Hanpo2_16486 or Hanpo2_17305 or Hanpo2_52178
   Note: Included by getModelFromHomology

324. pantothenate transport
   (R)-pantothenate [extracellular] + H+ [extracellular] ⇌ (R)-pantothenate [cytoplasm] + H+ [cytoplasm]
   Genes: Hanpo2_25033
   Note: Included by getModelFromHomology

325. phosphate transport
   H+ [extracellular] + phosphate [extracellular] ⇌ H+ [cytoplasm] + phosphate [cytoplasm]
   Genes: Hanpo2_15408 or Hanpo2_15724 or Hanpo2_15408 or Hanpo2_15724 or Hanpo2_101426 or Hanpo2_15408 or Hanpo2_15724
   Note: Included by getModelFromHomology

326. phosphate transport
   H+ [cytoplasm] + phosphate [cytoplasm] → H+ [mitochondrion] + phosphate [mitochondrion]
   Genes: Hanpo2_17330 or Hanpo2_78218 or Hanpo2_17330 or Hanpo2_78218
   Note: Included by getModelFromHomology

327. potassium transport
   H+ [extracellular] + potassium [extracellular] ⇌ H+ [cytoplasm] + potassium [cytoplasm]
   Genes: Hanpo2_17264 or Hanpo2_42777
   Note: Included by getModelFromHomology

328. Vacuolar cation-chloride cotransporter 1 (Vacuolar homolog of CCC family protein 1), EC 3.6.3.7
   sodium [vacuole] + potassium [vacuole] + chloride [vacuole] ⇌ potassium [cytoplasm] + sodium [cytoplasm] + chloride [cytoplasm]
   Genes: Hanpo2_81852
   Note: Included by getModelFromHomology

329. Anion/proton exchange transporter GEF1 (CLC protein GEF1) (ClC-A) (ClC-Y1) (Voltage-gated chloride channel) [Cleaved into: GEF1 N-terminal; GEF1 C-terminal]
   chloride [Golgi] ⇌ chloride [cytoplasm]
   Genes: Hanpo2_15285
   Note: Included by getModelFromHomology

330. pyridoxine symport
   H+ [extracellular] + pyridoxine [extracellular] ⇌ H+ [cytoplasm] + pyridoxine [cytoplasm]
   Genes: Hanpo2_16973
   Note: Included by getModelFromHomology

331. S-adenosyl-L-methionine transport
   H+ [extracellular] + S-adenosyl-L-methionine [extracellular] → H+ [cytoplasm] + S-adenosyl-L-methionine [cytoplasm]
   Genes: Hanpo2_15786 or Hanpo2_15788
   Note: Included by getModelFromHomology

332. diphthine synthase, EC 2.1.1.314
   2-(3-amino-3-carboxypropyl)-L-histidine + S-adenosyl-L-methionine → 2-[3-carboxy-3-(methylammonio)propyl]-L-histidine + H+ + S-adenosyl-L-homocysteine  (cytoplasm)
   Genes: Hanpo2_15611
   Note: Included by getModelFromHomology

333. S-adenosyl-L-methionine transport
   S-adenosyl-L-methionine [cytoplasm] ⇌ S-adenosyl-L-methionine [mitochondrion]
   Genes: Hanpo2_51722
   Note: Included by getModelFromHomology

334. protein N6-(octanoyl)lysine:sulfur sulfurtransferase, EC 2.8.1.8
   2 S-adenosyl-L-methionine + Protein N6-(octanoyl)lysine + 2 Sulfur donor ⇌ 2 L-methionine + Protein N6-(lipoyl)lysine + 2 5'-Deoxyadenosine  (mitochondrion)
   Genes: Hanpo2_15133
   Note: Included by getModelFromHomology

335. octanoyl-[acp]:sulfur sulfurtransferase, EC 2.8.1.8
   octanoyl-ACP + 2 S-adenosyl-L-methionine + 2 Sulfur donor ⇌ 2 L-methionine + Lipoyl-[acp] + 2 5'-Deoxyadenosine  (mitochondrion)
   Genes: Hanpo2_15133
   Note: Included by getModelFromHomology

336. methionine transport
   L-methionine [mitochondrion] → L-methionine [cytoplasm]
   Note: Modeling reaction required for intercellular transport, gene unknown

337. lipoyl-[acp]:protein N6-lipoyltransferase, EC 2.3.1.181
   Apoprotein + Lipoyl-[acp] ⇌ ACP1 + Protein N6-(lipoyl)lysine  (mitochondrion)
   Genes: Hanpo2_97999
   Note: Included by getModelFromHomology

338. octanoyl-[acp]:protein N6-octanoyltransferase, EC 2.3.1.181
   octanoyl-ACP + Apoprotein ⇌ ACP1 + Protein N6-(octanoyl)lysine  (mitochondrion)
   Genes: Hanpo2_97999
   Note: Included by getModelFromHomology

339. S-adenosyl-L-methionine transport, cytoplasm-ER membrane
   S-adenosyl-L-methionine [cytoplasm] ⇌ S-adenosyl-L-methionine [endoplasmic reticulum membrane]
   Note: Modeling reaction required for intercellular transport, gene unknown

340. S-methylmethionine permease
   H+ [extracellular] + S-methyl-L-methionine [extracellular] → H+ [cytoplasm] + S-methyl-L-methionine [cytoplasm]
   Genes: Hanpo2_15786 or Hanpo2_15788
   Note: Included by getModelFromHomology

341. sodium proton antiporter
   H+ [extracellular] + sodium [cytoplasm] ⇌ H+ [cytoplasm] + sodium [extracellular]
   Genes: Hanpo2_17264 or Hanpo2_17076 or Hanpo2_41848
   Note: Included by getModelFromHomology

342. spermine transport
   H+ [cytoplasm] + spermine [extracellular] ⇌ H+ [extracellular] + spermine [cytoplasm]
   Genes: Hanpo2_15745 or Hanpo2_17539 or Hanpo2_16818 or Hanpo2_17539 or Hanpo2_16711 or Hanpo2_15745 or Hanpo2_17539
   Note: Included by getModelFromHomology

343. spermine transport
   H+ [vacuole] + spermine [cytoplasm] ⇌ H+ [cytoplasm] + spermine [vacuole]
   Genes: Hanpo2_15745 or Hanpo2_17539 or Hanpo2_16818 or Hanpo2_17539 or Hanpo2_16711 or Hanpo2_15745 or Hanpo2_17539
   Note: Included by getModelFromHomology

344. diamine transaminase
   acetyl-CoA + spermine → coenzyme A + H+ + N(1)-acetylspermine  (cytoplasm)
   Genes: Hanpo2_94234
   Note: Included by getModelFromHomology

345. sulfate uniport
   sulphate [extracellular] → sulphate [cytoplasm]
   Genes: Hanpo2_15343 or Hanpo2_15343
   Note: Included by getModelFromHomology

346. Putative sulfate transporter YPR003C
   sulphate [cytoplasm] ⇌ sulphate [endoplasmic reticulum]
   Genes: Hanpo2_48086
   Note: Included by getModelFromHomology

347. UDPgalactose transport
   UDP-D-galactose [cytoplasm] → UDP-D-galactose [Golgi]
   Genes: Hanpo2_98534
   Note: Included by getModelFromHomology

348. uracil transport
   H+ [extracellular] + uracil [extracellular] → H+ [cytoplasm] + uracil [cytoplasm]
   Genes: Hanpo2_95826
   Note: Included by getModelFromHomology

349. yUMP synthetase, EC 5.4.99.-, 5.4.99.25, 5.4.99.44, 5.4.99.45
   ribose-5-phosphate + uracil ⇌ H2O + pseudouridine 5'-phosphate  (cytoplasm)
   Genes: Hanpo2_16247 or Hanpo2_82848 or Hanpo2_83994 or Hanpo2_82848
   Note: Included by getModelFromHomology

350. urea transport
   2 H+ [extracellular] + urea [extracellular] ⇌ 2 H+ [cytoplasm] + urea [cytoplasm]
   Genes: Hanpo2_16385 or Hanpo2_46928 or Hanpo2_78322 or Hanpo2_94404
   Note: Included by getModelFromHomology

351. uridine transport
   H+ [extracellular] + uridine [extracellular] → H+ [cytoplasm] + uridine [cytoplasm]
   Genes: Hanpo2_95826
   Note: Included by getModelFromHomology

352. UTP transport
   FMN [mitochondrion] + H+ [cytoplasm] + UMP [mitochondrion] + UTP [cytoplasm] → FMN [cytoplasm] + H+ [mitochondrion] + UMP [cytoplasm] + UTP [mitochondrion]
   Genes: Hanpo2_15250
   Note: Included by getModelFromHomology

353. riboflavin-5-phosphate phosphohydrolase, EC 3.1.3.2
   FMN + H2O ⇌ phosphate + riboflavin  (cytoplasm)
   Genes: Hanpo2_75774 or Hanpo2_76934
   Note: Included by getModelFromHomology

354. riboflavin transport
   riboflavin [cytoplasm] → riboflavin [mitochondrion]
   Note: Modeling reaction required for intercellular transport, gene unknown

355. UMP transport
   UMP [cytoplasm] ⇌ UMP [nucleus]
   Note: Modeling reaction required for intercellular transport, gene unknown

356. UMP transport
   UMP [extracellular] ⇌ UMP [cytoplasm]
   Note: Modeling reaction required for intercellular transport, gene unknown

357. UTP/UMP antiport
   2 H+ [cytoplasm] + UMP [mitochondrion] + UTP [cytoplasm] → 2 H+ [mitochondrion] + UMP [cytoplasm] + UTP [mitochondrion]
   Genes: Hanpo2_15250
   Note: Included by getModelFromHomology

358. water diffusion
   H2O [extracellular] ⇌ H2O [cytoplasm]
   Genes: Hanpo2_16748
   Note: Included by getModelFromHomology

359. zymosterol transport
   zymosterol [extracellular] ⇌ zymosterol [cell envelope]
   Genes: Hanpo2_15386 or Hanpo2_15386
   Note: Included by getModelFromHomology

360. zymosterol transport
   zymosterol [cell envelope] ⇌ zymosterol [cytoplasm]
   Note: Modeling reaction required for intercellular transport, gene unknown

361. zymosterol transport, cytoplasm-ER membrane
   zymosterol [cytoplasm] ⇌ zymosterol [endoplasmic reticulum membrane]
   Note: Modeling reaction required for intercellular transport, gene unknown

362. zymosterol transport, ER membrane-lipid particle
   zymosterol [endoplasmic reticulum membrane] ⇌ zymosterol [lipid particle]
   Note: Modeling reaction required for intercellular transport, gene unknown

363. trehalose transporter
   H+ [cytoplasm] + trehalose [cytoplasm] ⇌ H+ [extracellular] + trehalose [extracellular]
   Genes: Hanpo2_15361
   Note: Included by getModelFromHomology

364. 4-amino-5-hydroxymethyl-2-methylpyrimidine synthetase
   5'-phosphoribosyl-5-aminoimidazole + 2 H+ → 4-amino-5-hydroxymethyl-2-methylpyrimidine + glycolaldehyde + phosphate  (cytoplasm)
   Genes: Hanpo2_47120
   Note: Included by getModelFromHomology

365. glycoaldehyde transport
   glycolaldehyde [cytoplasm] ⇌ glycolaldehyde [mitochondrion]
   Note: Modeling reaction required for intercellular transport, gene unknown

366. glycoaldehyde transport
   glycolaldehyde [extracellular] ⇌ glycolaldehyde [cytoplasm]
   Note: Modeling reaction required for intercellular transport, gene unknown

367. 5-formethyltetrahydrofolate cyclo-ligase
   5-formyltetrahydrofolic acid + ATP → 5,10-methenyl-THF + ADP + phosphate  (mitochondrion)
   Genes: Hanpo2_88534
   Note: Included by getModelFromHomology

368. bicarbonate formation
   carbon dioxide + H2O ⇌ bicarbonate + H+  (cytoplasm)
   Genes: Hanpo2_42796
   Note: Included by getModelFromHomology

369. bicarbonate transport
   bicarbonate [cytoplasm] ⇌ bicarbonate [nucleus]
   Note: Modeling reaction required for intercellular transport, gene unknown

370. thiamin phosphatase
   H2O + TMP → phosphate + thiamine  (cytoplasm)
   Genes: Hanpo2_75774 or Hanpo2_76934
   Note: Included by getModelFromHomology

371. Cytochrome c apocytochrome-c-lyase, EC 4.4.1.17, 4.4.1.-
   Cytochrome c ⇌ ferroheme b + Apocytochrome c  (mitochondrion)
   Genes: Hanpo2_13669 or Hanpo2_76806 or Hanpo2_76806
   Note: Included by getModelFromHomology

372. (R)-Acetoin:NAD+ oxidoreductase, EC 1.1.1.303
   (R)-acetoin + NAD ⇌ H+ + NADH + diacetyl  (cytoplasm)
   Genes: Hanpo2_24530
   Note: Included by getModelFromHomology

373. Probable diacetyl reductase [(R)-acetoin forming] 2 (EC 1.1.1.303)
   NAD [nucleus] + (R)-acetoin [nucleus] ⇌ H+ [cytoplasm] + diacetyl [nucleus] + NADH [nucleus]
   Genes: Hanpo2_24530
   Note: Included by getModelFromHomology

374. Glutamyl-tRNA(Gln) amidotransferase subunit B, mitochondrial (Glu-AdT subunit B) (EC 6.3.5.-) (Cytochrome c oxidase assembly factor PET112)
   ATP + H2O + L-glutamyl-tRNA(Gln) + L-glutamine → ADP + 2 H+ + L-glutamate + phosphate + Gln-tRNA(Gln)  (mitochondrion)
   Genes: Hanpo2_93893
   Note: Included by getModelFromHomology

375. ADP-ribose pyrophosphatase (EC 3.6.1.13) (ADP-ribose diphosphatase) (ADP-ribose phosphohydrolase) (Adenosine diphosphoribose pyrophosphatase) (ADPR-PPase)
   H2O + ADP-ribose ⇌ AMP + 2 H+ + D-ribofuranose 5-phosphate  (cytoplasm)
   Genes: Hanpo2_83988
   Note: Included by getModelFromHomology

376. oxalate:CoA ligase (AMP-forming), EC 6.-.-.-
   ATP + coenzyme A + Oxalate ⇌ AMP + diphosphate + Oxalyl-CoA  (peroxisome)
   Genes: Hanpo2_96525
   Note: Included by getModelFromHomology

377. Probable metabolite transport protein YBR241C
   D-galactose [cytoplasm] ⇌ D-galactose [vacuole]
   Genes: Hanpo2_16292 or Hanpo2_16292
   Note: Included by getModelFromHomology

378. (5-glutamyl)-peptide:amino-acid 5-glutamyltransferase, EC 3.4.-.-
   glutathione + H2O → L-cysteinylglycine + L-glutamate  (cytoplasm)
   Genes: Hanpo2_100832 and Hanpo2_88781
   Note: Included by getModelFromHomology

379. Probable ATP-dependent permease
   cholesterol [endoplasmic reticulum] ⇌ cholesterol [endoplasmic reticulum membrane]
   Genes: Hanpo2_15386 or Hanpo2_15530 or Hanpo2_16219 or Hanpo2_95275
   Note: Included by getModelFromHomology

380. Putative aryl-alcohol dehydrogenase AAD3 (EC 1.1.1.-)
   NAD + 3-chlorobenzyl alcohol ⇌ H+ + NADH + 3-chlorobenzaldehyde  (cytoplasm)
   Genes: Hanpo2_17580 or Hanpo2_98825
   Note: Included by getModelFromHomology

381. Putative aryl-alcohol dehydrogenase AAD3 (EC 1.1.1.-)
   NAD + 3-hydroxybenzyl alcohol ⇌ H+ + NADH + 3-hydroxybenzaldehyde  (cytoplasm)
   Genes: Hanpo2_17580 or Hanpo2_98825
   Note: Included by getModelFromHomology

382. Putative aryl-alcohol dehydrogenase AAD3 (EC 1.1.1.-)
   NAD + 3-methylbenzyl alcohol ⇌ H+ + NADH + 3-methylbenzaldehyde  (cytoplasm)
   Genes: Hanpo2_17580 or Hanpo2_98825
   Note: Included by getModelFromHomology

383. Putative aryl-alcohol dehydrogenase AAD3 (EC 1.1.1.-)
   NAD + 4-isopropylbenzyl alcohol ⇌ H+ + NADH + p-cumic aldehyde  (cytoplasm)
   Genes: Hanpo2_17580 or Hanpo2_98825
   Note: Included by getModelFromHomology

384. Putative aryl-alcohol dehydrogenase AAD3 (EC 1.1.1.-)
   NAD + 4-methylbenzyl alcohol ⇌ H+ + NADH + 4-methylbenzaldehyde  (cytoplasm)
   Genes: Hanpo2_17580 or Hanpo2_98825
   Note: Included by getModelFromHomology

385. Benzyl alcohol:NAD+ oxidoreductase, EC 1.1.1.-
   NAD + benzyl alcohol ⇌ H+ + NADH + benzaldehyde  (cytoplasm)
   Genes: Hanpo2_17580 or Hanpo2_98825
   Note: Included by getModelFromHomology

386. Manganese-transporting ATPase 1 (EC 3.6.3.-)
   ATP [cytoplasm] + H2O [cytoplasm] + Mn(2+) [cytoplasm] ⇌ ADP [cytoplasm] + H+ [cytoplasm] + phosphate [cytoplasm] + Mn(2+) [endoplasmic reticulum]
   Genes: Hanpo2_81398
   Note: Included by getModelFromHomology

387. Glutathione-specific gamma-glutamylcyclotransferase (Gamma-GCG) (EC 4.3.2.-)
   glutathione → L-cysteinylglycine + 5-oxo-L-proline  (cytoplasm)
   Genes: Hanpo2_15762
   Note: Included by getModelFromHomology

388. 5-oxo-L-proline amidohydrolase (ATP-hydrolysing), EC 3.5.2.9
   ATP + 2 H2O + 5-oxo-L-proline → ADP + H+ + L-glutamate + phosphate  (cytoplasm)
   Genes: Hanpo2_102866 or Hanpo2_15852 or Hanpo2_24575 or Hanpo2_83562 or Hanpo2_83904 or Hanpo2_88885
   Note: Included by getModelFromHomology

389. superoxide:superoxide oxidoreductase, EC 1.15.1.1
   2 H+ + 2 superoxide ⇌ hydrogen peroxide + oxygen  (mitochondrion)
   Genes: Hanpo2_15457
   Note: Included by getModelFromHomology

390. 2-Deoxy-D-glucose 6-phosphate phosphohydrolase, EC 3.1.3.68
   H2O + 2-deoxy-D-glucose 6-phosphate ⇌ phosphate + 2-deoxy-D-glucose  (cytoplasm)
   Genes: Hanpo2_91928 or Hanpo2_91928
   Note: Included by getModelFromHomology

391. S-Adenosyl-L-methionine:histone-L-lysine N6-methyltransferase, EC 2.1.1.43
   S-adenosyl-L-methionine + L-lysine-[histone] ⇌ H+ + S-adenosyl-L-homocysteine + N6-methyl-L-lysine-[histone]  (nucleus)
   Genes: Hanpo2_15195 or Hanpo2_49733
   Note: Included by getModelFromHomology

392. Zinc transporter YKE4
   Zn(2+) [cytoplasm] ⇌ Zn(2+) [endoplasmic reticulum]
   Genes: Hanpo2_83362
   Note: Included by getModelFromHomology

393. Zinc transporter YKE4
   Zn(2+) [mitochondrion] ⇌ Zn(2+) [vacuole]
   Genes: Hanpo2_16156 or Hanpo2_16156
   Note: Included by getModelFromHomology

394. NADH:ferricytochrome-b5 oxidoreductase, EC 1.6.2.2
   NADH + 2 Ferricytochrome b5 ⇌ H+ + NAD + 2 Ferrocytochrome b5  (endoplasmic reticulum)
   Genes: Hanpo2_15555 or Hanpo2_50531 or Hanpo2_83574 or Hanpo2_87483 or Hanpo2_97447 or Hanpo2_15555 or Hanpo2_50531 or Hanpo2_87483
   Note: Included by getModelFromHomology

395. NADH-cytochrome b5 reductase 1 (EC 1.6.2.2) (Microsomal cytochrome b reductase) (P35)
   NADH + 2 Ferricytochrome b5 ⇌ H+ + NAD + 2 Ferrocytochrome b5  (mitochondrion)
   Genes: Hanpo2_15555 or Hanpo2_50531 or Hanpo2_83574 or Hanpo2_87483 or Hanpo2_97447 or Hanpo2_15555 or Hanpo2_15555 or Hanpo2_50531 or Hanpo2_87483
   Note: Included by getModelFromHomology

396. Glutathione S-transferase 1 (EC 2.5.1.18) (GST-I)
   glutathione + RX ⇌ HX + R-S-glutathione  (cytoplasm)
   Genes: Hanpo2_45417 or Hanpo2_45417
   Note: Included by getModelFromHomology

397. threo-3-hydroxy-L-aspartate ammonia-lyase, EC 4.3.1.16
   Threo-3-hydroxy-L-aspartate ⇌ ammonium + oxaloacetate  (cytoplasm)
   Genes: Hanpo2_15860
   Note: Included by getModelFromHomology

398. oxaloacetate transport
   H+ [cytoplasm] + oxaloacetate [cytoplasm] → H+ [mitochondrion] + oxaloacetate [mitochondrion]
   Genes: Hanpo2_24938
   Note: Included by getModelFromHomology

399. oxaloacetate carboxy-lyase (pyruvate-forming), EC 4.1.3.17, 4.1.1.3
   H+ + oxaloacetate → carbon dioxide + pyruvate  (cytoplasm)
   Genes: Hanpo2_17376
   Note: Included by getModelFromHomology

400. oxaloacetate transport
   oxaloacetate [cytoplasm] ⇌ oxaloacetate [extracellular]
   Note: Modeling reaction required for intercellular transport, gene unknown

401. Glutathione S-transferase omega-like 2 (EC 2.5.1.18) (Extracellular mutant protein 4) (Glutathione-dependent dehydroascorbate reductase) (EC 1.8.5.1)
   RX + glutathione ⇌ HX + R-S-glutathione  (peroxisome)
   Genes: Hanpo2_45417
   Note: Included by getModelFromHomology

402. glutathione:dehydroascorbate oxidoreductase, EC 2.5.1.18, 1.8.5.1
   2 glutathione + dehydroascorbate ⇌ glutathione disulfide + ascorbate  (cytoplasm)
   Genes: Hanpo2_45417
   Note: Included by getModelFromHomology

403. Glutathione S-transferase omega-like 2 (EC 2.5.1.18) (Extracellular mutant protein 4) (Glutathione-dependent dehydroascorbate reductase) (EC 1.8.5.1)
   2 glutathione + dehydroascorbate ⇌ glutathione disulfide + ascorbate  (peroxisome)
   Genes: Hanpo2_45417
   Note: Included by getModelFromHomology

404. D-aminoacyl-tRNA deacylase (DTD) (EC 3.1.1.96) (D-tyrosyl-tRNA(Tyr) deacylase) (Gly-tRNA(Ala) deacylase) (EC 3.1.1.-)
   H2O + D-tyrosyl-tRNA(Tyr) ⇌ H+ + tRNA(Tyr) + D-tyrosine  (cytoplasm)
   Genes: Hanpo2_49387
   Note: Included by getModelFromHomology

405. 4-nitrophenyl phosphate phosphohydrolase, EC 3.1.3.41
   H2O + 4-nitrophenyl phosphate ⇌ H+ + phosphate + 4-nitrophenol  (cytoplasm)
   Genes: Hanpo2_99184
   Note: Included by getModelFromHomology

406. D-Iditol:NAD+ 2-oxidoreductase, EC 1.1.1.14
   NAD + L-iditol ⇌ H+ + L-sorbose + NADH  (cytoplasm)
   Genes: Hanpo2_103565 or Hanpo2_23093
   Note: Included by getModelFromHomology

407. L-sorbose transport
   L-sorbose [extracellular] ⇌ L-sorbose [cytoplasm]
   Note: Modeling reaction required for intercellular transport, gene unknown

408. Sodium transport ATPase 5 (EC 3.6.3.7)
   ATP [cytoplasm] + H2O [cytoplasm] + sodium [cytoplasm] → ADP [cytoplasm] + H+ [cytoplasm] + phosphate [cytoplasm] + sodium [extracellular]
   Genes: Hanpo2_16553 or Hanpo2_16553 or Hanpo2_16553
   Note: Included by getModelFromHomology

409. Broad-range acid phosphatase DET1 (EC 3.1.3.-) (Decreased ergosterol transport protein 1)
   ATP [cytoplasm] + H2O [cytoplasm] + sterols [extracellular] ⇌ ADP [cytoplasm] + H+ [cytoplasm] + phosphate [cytoplasm] + sterols [cytoplasm]
   Genes: Hanpo2_15055 or Hanpo2_16682
   Note: Included by getModelFromHomology

410. 2-phenylacetamide amidohydrolase, EC 3.5.1.4
   H2O + 2-Phenylacetamide ⇌ ammonium + phenylacetic acid  (cytoplasm)
   Genes: Hanpo2_10662
   Note: Included by getModelFromHomology

411. Indole-3-acetamide amidohydrolase, EC 3.5.1.4
   H2O + (Indol-3-yl)acetamide ⇌ ammonium + indole-3-acetate  (cytoplasm)
   Genes: Hanpo2_10662
   Note: Included by getModelFromHomology

412. indole-3-acetate transport
   indole-3-acetate [cytoplasm] ⇌ indole-3-acetate [mitochondrion]
   Note: Modeling reaction required for intercellular transport, gene unknown

413. Monocarboxylic acid amide amidohydrolase, EC 3.5.1.4
   H2O + Monocarboxylic acid amide ⇌ ammonium + Carboxylate  (cytoplasm)
   Genes: Hanpo2_10662
   Note: Included by getModelFromHomology

414. Probable amidase (EC 3.5.1.4)
   ammonium + Acrylic acid ⇌ H2O + Acrylamide  (cytoplasm)
   Genes: Hanpo2_10662
   Note: Included by getModelFromHomology

415. Acylamide aminohydrolase, EC 3.5.1.4
   H2O + Benzamide ⇌ ammonium + Benzoate  (cytoplasm)
   Genes: Hanpo2_10662
   Note: Included by getModelFromHomology

416. ATP:D-Gluconate 6-phosphotransferase, EC 2.7.1.12
   ATP + D-gluconate → 6-phospho-D-gluconate + ADP + H+  (cytoplasm)
   Genes: Hanpo2_93227
   Note: Included by getModelFromHomology

417. 6-Phospho-D-gluconate transport in/out via proton symport
   H+ [extracellular] + 6-phospho-D-gluconate [extracellular] ⇌ 6-phospho-D-gluconate [cytoplasm] + H+ [cytoplasm]
   Note: Modeling reaction required for intercellular transport, gene unknown

418. Calcium-transporting ATPase 2 (EC 3.6.3.8) (Vacuolar Ca(2+)-ATPase)
   H2O [vacuole] + Ca(2+) [cytoplasm] + ATP [vacuole] → H+ [vacuole] + phosphate [vacuole] + Ca(2+) [vacuole] + ADP [vacuole]
   Genes: Hanpo2_16732
   Note: Included by getModelFromHomology

419. Calcium-transporting ATPase 2 (EC 3.6.3.8) (Vacuolar Ca(2+)-ATPase)
   H2O [cytoplasm] + Ca(2+) [cytoplasm] + ATP [vacuole] → H+ [vacuole] + phosphate [vacuole] + Ca(2+) [vacuole] + ADP [vacuole]
   Genes: Hanpo2_17380
   Note: Included by getModelFromHomology

420. L-arginyl-tRNA(Arg):protein arginyltransferase, EC 2.3.2.8
   Arg-tRNA(Arg) + Protein ⇌ H+ + tRNA(Arg) + L-Arginyl-protein  (cytoplasm)
   Genes: Hanpo2_15117
   Note: Included by getModelFromHomology

421. Alpha-1,3/1,6-mannosyltransferase ALG2 (EC 2.4.1.132) (EC 2.4.1.257) (Asparagine-linked glycosylation protein 2) (GDP-Man:Man(1)GlcNAc(2)-PP-Dol alpha-1,3-mannosyltransferase) (GDP-Man:Man(1)GlcNAc(2)-PP-dolichol mannosyltransferase) (GDP-Man:Man(2)GlcNAc(2)-PP-Dol alpha-1,6-mannosyltransferase)
   GDP-alpha-D-mannose + G00003 ⇌ H+ + GDP + G00004  (endoplasmic reticulum)
   Genes: Hanpo2_95542
   Note: Included by getModelFromHomology

422. GDP-D-mannose:D-Man-alpha-(1->3)-D-Man-beta-(1->4)-D-GlcNAc-beta-(1->4)-D-GlcNAc-diphosphodolichol alpha-6-mannosyltransferase, EC 2.4.1.132, 2.4.1.257
   GDP-alpha-D-mannose + G00004 ⇌ H+ + GDP + G00005  (endoplasmic reticulum)
   Genes: Hanpo2_95542
   Note: Included by getModelFromHomology

423. GDP-mannose:glycolipid 1,2-alpha-D-mannosyltransferase, EC 2.4.1.131
   2 GDP-alpha-D-mannose + G00005 ⇌ 2 H+ + 2 GDP + G10526  (endoplasmic reticulum)
   Genes: Hanpo2_103274
   Note: Included by getModelFromHomology

424. GDP-mannose:glycolipid 1,2-alpha-D-mannosyltransferase, EC 2.4.1.131
   2 GDP-alpha-D-mannose + G10526 ⇌ 2 H+ + 2 GDP + G00006  (endoplasmic reticulum)
   Genes: Hanpo2_103274
   Note: Included by getModelFromHomology

425. 2-O-(6-phospho-alpha-D-mannosyl)-D-glycerate 6-phosphomannohydrolase, EC 3.2.1.24
   H2O + 2-O-(6-phospho-alpha-D-mannosyl)-D-glycerate → D-mannose 6-phosphate + D-Glycerate  (vacuole)
   Genes: Hanpo2_101342
   Note: Included by getModelFromHomology

426. Alpha-mannosidase (EC 3.2.1.24) (Alpha-D-mannoside mannohydrolase)
   H2O + alpha-D-mannoside → alpha-D-mannopyranose + non glycosylated sugar acceptor  (vacuole)
   Genes: Hanpo2_101342
   Note: Included by getModelFromHomology

427. O3-acetyl-L-serine:hydrogen-sulfide 2-amino-2-carboxyethyltransferase; O3-acetyl-L-serine acetate-lyase (adding hydrogen sulfide), EC 2.5.1.47
   O-acetyl-L-serine + hydrogen sulfide ⇌ acetate + L-cysteine  (mitochondrion)
   Genes: Hanpo2_103496 or Hanpo2_17044 or Hanpo2_23954
   Note: Included by getModelFromHomology

428. L-cysteine:sulfur-acceptor sulfurtransferase, EC 2.8.1.7
   (sulfur carrier)-H + L-cysteine ⇌ L-alanine + (sulfur carrier)-SH  (mitochondrion)
   Genes: Hanpo2_17430
   Note: Included by getModelFromHomology

429. L-alanine transport
   L-alanine [mitochondrion] → L-alanine [cytoplasm]
   Note: Modeling reaction required for intercellular transport, gene unknown

430. nucleoside-triphosphate diphosphohydrolase, EC 3.6.1.9
   H2O + ribonucleoside 5'-triphosphate → diphosphate + H+ + ribonucleoside 5'-phosphate  (cytoplasm)
   Genes: Hanpo2_82677
   Note: Included by getModelFromHomology

431. dTTP diphosphohydrolase, EC 3.6.1.9
   dTTP + H2O → diphosphate + dTMP + H+  (cytoplasm)
   Genes: Hanpo2_82677
   Note: Included by getModelFromHomology

432. Inosine triphosphate pyrophosphatase (ITPase) (Inosine triphosphatase) (EC 3.6.1.9) (Hydroxylaminopurine sensitivity protein 1) (Non-canonical purine NTP pyrophosphatase) (Non-standard purine NTP pyrophosphatase) (Nucleoside-triphosphate diphosphatase) (Nucleoside-triphosphate pyrophosphatase) (NTPase)
   H2O + 2'-deoxyribonucleoside 5'-triphosphate ⇌ diphosphate + H+ + 2'-deoxyribonucleoside 5'-phosphate  (cytoplasm)
   Genes: Hanpo2_82677
   Note: Included by getModelFromHomology

433. superoxide:superoxide oxidoreductase, EC 1.15.1.1
   2 H+ + 2 superoxide ⇌ hydrogen peroxide + oxygen  (cytoplasm)
   Genes: Hanpo2_15662
   Note: Included by getModelFromHomology

434. diphthine:ammonia ligase (AMP-forming), EC 6.3.1.14
   ammonium + ATP + Peptide diphthine → AMP + diphosphate + H+ + Peptide diphthamide  (cytoplasm)
   Genes: Hanpo2_94920
   Note: Included by getModelFromHomology

435. 8-oxo-dGTP diphosphohydrolase, EC 3.6.1.55
   H+ + H2O + 8-oxo-dGTP ⇌ diphosphate + 8-oxo-dGMP  (peroxisome)
   Genes: Hanpo2_13838
   Note: Included by getModelFromHomology

436. ATP:D-fructose-6-phosphate 2-phosphotransferase, EC 2.7.1.105, 3.1.3.46
   ATP + beta-D-Fructose 6-phosphate → ADP + beta-D-fructose 2,6-bisphosphate + H+  (cytoplasm)
   Genes: Hanpo2_15957
   Note: Included by getModelFromHomology

437. alpha-D-Glucose 6-phosphate ketol-isomerase, EC 5.1.3.15
   alpha-D-Glucose 6-phosphate ⇌ beta-D-Glucose 6-phosphate  (cytoplasm)
   Genes: Hanpo2_83668
   Note: Included by getModelFromHomology

438. D-Glyceraldehyde:NAD+ oxidoreductase, EC 1.2.1.3
   D-glyceraldehyde + H2O + NAD ⇌ 2 H+ + NADH + D-Glycerate  (cytoplasm)
   Genes: Hanpo2_98060
   Note: Included by getModelFromHomology

439. Indole-3-acetaldehyde:NAD+ oxidoreductase, EC 1.2.1.3
   H2O + indol-3-ylacetaldehyde + NAD → 2 H+ + indole-3-acetate + NADH  (cytoplasm)
   Genes: Hanpo2_98060
   Note: Included by getModelFromHomology

440. 2-Propyn-1-al:NAD+ oxidoreductase, EC 1.2.1.3
   H2O + NAD + 2-Propynal ⇌ 2 H+ + NADH + Propynoate  (cytoplasm)
   Genes: Hanpo2_98060
   Note: Included by getModelFromHomology

441. D-Glucuronolactone:NAD+ oxidoreductase, EC 1.2.1.3
   2 H2O + NAD + D-Glucuronolactone ⇌ 3 H+ + NADH + D-Glucarate  (cytoplasm)
   Genes: Hanpo2_98060
   Note: Included by getModelFromHomology

442. 4-Trimethylammoniobutanal:NAD+ 1-oxidoreductase; 4-Trimethylammoniobutanal:NAD+ oxidoreductase, EC 1.2.1.3
   H2O + NAD + 4-Trimethylammoniobutanal ⇌ H+ + NADH + 4-Trimethylammoniobutanoate  (cytoplasm)
   Genes: Hanpo2_98060
   Note: Included by getModelFromHomology

443. (S)-Methylmalonate semialdehyde:NAD+ oxidoreductase, EC 1.2.1.3
   H2O + NAD + (S)-Methylmalonate semialdehyde ⇌ 2 H+ + NADH + Methylmalonate  (cytoplasm)
   Genes: Hanpo2_98060
   Note: Included by getModelFromHomology

444. Imidazole acetaldehyde:NAD+ oxidoreductase, EC 1.2.1.3
   H2O + NAD + Imidazole-4-acetaldehyde ⇌ H+ + NADH + Imidazole-4-acetate  (cytoplasm)
   Genes: Hanpo2_98060
   Note: Included by getModelFromHomology

445. 3alpha,7alpha-Dihydroxy-5beta-cholestan-26-al:NAD+ oxidoreductase, EC 1.2.1.3
   H2O + NAD + 3alpha,7alpha-Dihydroxy-5beta-cholestan-26-al ⇌ 2 H+ + NADH + 3alpha,7alpha-Dihydroxy-5beta-cholestanate  (cytoplasm)
   Genes: Hanpo2_98060
   Note: Included by getModelFromHomology

446. 5-Hydroxyindoleacetaldehyde:NAD+ oxidoreductase, EC 1.2.1.3
   H2O + NAD + 5-Hydroxyindoleacetaldehyde ⇌ H+ + NADH + 5-Hydroxyindoleacetate  (cytoplasm)
   Genes: Hanpo2_98060
   Note: Included by getModelFromHomology

447. N4-Acetylaminobutanal:NAD+ oxidoreductase, EC 1.2.1.3
   H2O + NAD + N4-Acetylaminobutanal ⇌ 2 H+ + NADH + 4-Acetamidobutanoate  (cytoplasm)
   Genes: Hanpo2_98060
   Note: Included by getModelFromHomology

448. Fatty aldehyde dehydrogenase HFD1 (EC 1.2.1.3)
   H2O + trans-3-Chloroallyl aldehyde ⇌ 2 H+ + trans-3-Chloroacrylic acid  (cytoplasm)
   Genes: Hanpo2_98060
   Note: Included by getModelFromHomology

449. Fatty aldehyde dehydrogenase HFD1 (EC 1.2.1.3)
   H2O + cis-3-Chloroallyl aldehyde ⇌ 2 H+ + cis-3-Chloroacrylic acid  (cytoplasm)
   Genes: Hanpo2_98060
   Note: Included by getModelFromHomology

450. Chloroacetaldehyde:NAD+ oxidoreductase, EC 1.2.1.3
   H2O + NAD + Chloroacetaldehyde ⇌ H+ + NADH + Chloroacetic acid  (cytoplasm)
   Genes: Hanpo2_98060
   Note: Included by getModelFromHomology

451. Aldehyde:NAD+ oxidoreductase, EC 1.2.1.3
   H2O + NAD + Perillyl aldehyde ⇌ H+ + NADH + Perillic acid  (cytoplasm)
   Genes: Hanpo2_98060
   Note: Included by getModelFromHomology

452. farnesal:NAD+ oxidoreductase, EC 1.2.1.3
   H2O + NAD + 2-trans,6-trans-Farnesal ⇌ H+ + NADH + Farnesoic acid  (cytoplasm)
   Genes: Hanpo2_98060
   Note: Included by getModelFromHomology

453. Probable phospholipid-transporting ATPase DNF3 (EC 3.6.3.1) (Aminophospholipid translocase) (APT) (Phospholipid translocase) (PLT)
   H2O [endoplasmic reticulum membrane] + ATP [endoplasmic reticulum membrane] + phospholipid [endoplasmic reticulum membrane] → H+ [endoplasmic reticulum membrane] + phosphate [endoplasmic reticulum membrane] + phospholipid [Golgi membrane] + ADP [endoplasmic reticulum membrane]
   Genes: Hanpo2_17000 or Hanpo2_75314
   Note: Included by getModelFromHomology

454. Putative esterase YMR210W (EC 3.1.1.-)
   H2O + 1-oleoyl-sn-glycerol → glycerol + H+ + oleate  (cytoplasm)
   Genes: Hanpo2_24790
   Note: Included by getModelFromHomology

455. octadecenoate (n-C18:1) transport
   oleate [extracellular] ⇌ oleate [cytoplasm]
   Note: Modeling reaction required for intercellular transport, gene unknown

456. octadecenoate (n-C18:1) transport, cytoplasm-peroxisome
   oleate [cytoplasm] ⇌ oleate [peroxisome]
   Note: Modeling reaction required for intercellular transport, gene unknown

457. oleate transport, cytoplasm-ER membrane
   oleate [cytoplasm] ⇌ oleate [endoplasmic reticulum membrane]
   Note: Modeling reaction required for intercellular transport, gene unknown

458. octadecenoate (n-C18:1) transport, cytoplasm-lipid particle
   oleate [cytoplasm] ⇌ oleate [lipid particle]
   Note: Modeling reaction required for intercellular transport, gene unknown

459. oleate transport, cell envelope-cytoplasm
   oleate [cell envelope] ⇌ oleate [cytoplasm]
   Note: Modeling reaction required for intercellular transport, gene unknown

460. Glycolate:NAD+ oxidoreductase, EC 1.1.1.26
   NAD + glycolate ⇌ glyoxylate + H+ + NADH  (cytoplasm)
   Genes: Hanpo2_16510
   Note: Included by getModelFromHomology

461. glyoxylate transport
   glyoxylate [cytoplasm] ⇌ glyoxylate [extracellular]
   Note: Modeling reaction required for intercellular transport, gene unknown

462. glyoxylate transport
   glyoxylate [cytoplasm] ⇌ glyoxylate [peroxisome]
   Note: Modeling reaction required for intercellular transport, gene unknown